# Teichoic acid biosynthesis - Rugamonas sp. DEMB1
KEGG pathway rug00552
Organism: Rugamonas sp. DEMB1 (Prokaryotes > Bacteria > Betaproteobacteria > Rugamonas)
The steps and any description are KEGG's general ones. This genome's genes are matched to them by orthology.
Class: Metabolism > Glycan biosynthesis and metabolism

Teichoic acids (TAs) are a class of cell surface glycopolymers found in the cell wall of Gram-positive bacteria. They are anionic polymers consisting of glycerol phosphate (GroP) or ribitol phosphate (RboP) repeat units linked by phosphodiester bonds. There are two types of teichoic acids: wall teichoic acid (WTA), which is attached to peptidoglycan by a disaccharide linkage unit, and lipoteichoic acid (LTA), which is attached to the plasma membrane by the Glc-DAG anchor. The repat units of both WTA and LTA may further be modified by glycosyl residues and/or D-alanine esters, generating structural variations.

Reactions:
* di-trans,poly-cis-Undecaprenyl diphosphate => di-trans,poly-cis-Undecaprenyl phosphate. di-trans,poly-cis-Undecaprenyl diphosphate + H2O <=> di-trans,poly-cis-Undecaprenyl phosphate + Orthophosphate (R05627, EC 3.6.1.27). Catalysed by undecaprenyl-diphosphatase: QC826_00925.
* UDP-D-glucose + 1,2-Diacyl-sn-glycerol => beta-Glc-DAG. UDP-D-glucose + 1,2-Diacyl-sn-glycerol <=> UDP + beta-Glc-DAG (R12898, EC 2.4.1.315). Catalysed by processive 1,2-diacylglycerol beta-glucosyltransferase: QC826_27830.
* UDP-D-glucose + beta-Glc-DAG => Glc2-DAG. UDP-D-glucose + beta-Glc-DAG <=> UDP + Glc2-DAG (R12899, EC 2.4.1.315). Catalysed by processive 1,2-diacylglycerol beta-glucosyltransferase: QC826_27830.
